ncanb
Organism: Danio rerio

Receptors in cell-cell communication lists:
- cntn2: listed by ConnectomeDB2025; inferred from the human pair; PMID 8663515
- l1camb: listed by ConnectomeDB2025; inferred from the human pair; PMID 10934197
- ncam1a: listed by ConnectomeDB2025; inferred from the human pair; PMID 29670169, 7513709
- nrcama: listed by ConnectomeDB2025; inferred from the human pair; PMID 7513709